Organism: Lotus japonicus
Source: MapMan bin assignment (MapMan store resource 543)

Cryptochrome-mediated photoperception (23):
lotjagi1g1v0145900 lotjagi1g1v0186200 lotjagi1g1v0243300 lotjagi1g1v0334500 lotjagi1g1v0392600 lotjagi1g1v0436800 lotjagi1g1v0592500 lotjagi1g1v0676100 lotjagi1g1v0723200 lotjagi2g1v0205900 lotjagi2g1v0275900_lc lotjagi2g1v0288200 lotjagi2g1v0311300 lotjagi3g1v0089700 lotjagi3g1v0509000 lotjagi4g1v0243700 lotjagi4g1v0420400 lotjagi4g1v0453300 lotjagi5g1v0036800 lotjagi5g1v0095300_lc lotjagi5g1v0145600 lotjagi5g1v0191200 lotjagi6g1v0005600

Phototropin-mediated photoperception (6):
lotjagi4g1v0149200, lotjagi1g1v0104800, lotjagi6g1v0045200, lotjagi2g1v0304500, lotjagi2g1v0365900, lotjagi3g1v0276600

Zeitlupe-mediated photoperception (3):
lotjagi5g1v0287700, lotjagi4g1v0457700, lotjagi6g1v0240900

PLP-mediated photoperception (1):
lotjagi2g1v0308800

MapMan bin: External stimuli response > light > UV-A/blue light
Identifier: 26.1.2
Parent bin: External stimuli response > light
Child terms with annotated genes: External stimuli response > light > UV-A/blue light > cryptochrome-mediated photoperception (23); External stimuli response > light > UV-A/blue light > phototropin-mediated photoperception (6); External stimuli response > light > UV-A/blue light > zeitlupe-mediated photoperception (3); External stimuli response > light > UV-A/blue light > PLP-mediated photoperception (1)
